# Protein biosynthesis > organelle machinery > translation elongation > elongation factor (EF-Tu)

Organism: Carpinus fangiana
Source: MapMan bin assignment (PLAZA 5.0)

Genes assigned to this bin (2):
- Cfa019225
- Cfa006096

Identifier: 17.7.4.1
Parent bin: Protein biosynthesis > organelle machinery > translation elongation
